Cytoskeleton organisation > microtubular network > Kinesin microtubule-based motor protein activities > motor protein (Kinesin-14)
Glycine max, MapMan bin assignment (MapMan store resource 533)

Identifier: 20.1.3.12
Parent bin: Cytoskeleton organisation > microtubular network > Kinesin microtubule-based motor protein activities

Genes assigned to this bin (44):
LOC100799535 LOC100818140 LOC100782701 LOC100788477 LOC100778856 LOC100801279 LOC100777378 glyma.03g134900 LOC100785619 LOC100782704 LOC100777089 glyma.19g137500 LOC100795476 LOC100790504 LOC100815713 LOC100801196 LOC100808197 LOC100808278 LOC100810661 LOC100796816 LOC100814696 LOC100779622 LOC100780319 LOC100817247 LOC100788073
LOC100785581 LOC100780066 LOC100784221 LOC100819914 LOC100807481 LOC100786466 LOC100812813 LOC100816952 LOC100811516 LOC100793458 glyma.18g146600 LOC100818473 LOC100817813 LOC100777268 glyma.09g184400 LOC100788335 LOC100810330 LOC100808603 LOC100800016
